# RNA degradation - Gluconobacter oxydans H24
KEGG pathway goh03018
Organism: Gluconobacter oxydans H24 (Prokaryotes > Bacteria > Alphaproteobacteria > Gluconobacter)
Derived from the reference map by orthology, which does not show that the pathway is active here.
Class: Genetic Information Processing > Folding, sorting and degradation

## Genes
  B932_0043: polyphosphate kinase [K00937; EC 2.7.4.1]
  B932_0456: polynucleotide phosphorylase [K00962; EC 2.7.7.8]
  B932_2050: poly(A) polymerase [K00970; EC 2.7.7.19]
  B932_1797: Enolase [K01689; EC 4.2.1.11]
  B932_2721: Eno [K01689; EC 4.2.1.11]
  B932_1060: transcription termination factor Rho [K03628]
  B932_2558: ATP-dependent DNA helicase RecQ [K03654; EC 5.6.2.4]
  B932_1905: NrfA protein [K03666]
  B932_1318: DnaK [K04043]
  B932_0079: chaperonin GroEL [K04077; EC 5.6.1.7]
  B932_1713: ATP-dependent RNA helicase [K05592; EC 5.6.2.7]
  B932_0191: ribonuclease E [K08300; EC 3.1.26.12]
  B932_2052: putative (di)nucleoside polyphosphate hydrolase [K08311; EC 3.6.1.-]
  B932_2195: ATP-dependent RNA helicase [K11927; EC 5.6.2.7]
  B932_2680: ATP-dependent RNA helicase [K11927; EC 5.6.2.7]
  B932_2442: ribonuclease J [K12574; EC 3.1.-.-]
